Target: ERCC2
Organism: Homo sapiens
Evidence: text mining, prediction, high-throughput screens or automatic expansion of pathway diagrams; not curated as such by hand
Identifier: P18074
Protein name: General transcription and DNA repair factor IIH helicase subunit XPD

Text-mined or predicted regulation:
1. NR1H2 (Oxysterols receptor LXR-beta) induces transcription of ERCC2 [ExTRI; PMID 20840796]
2. TP53 (Cellular tumor antigen p53) induces transcription of ERCC2 [ExTRI; PMID 11319235]
3. YBX1 (Y-box-binding protein 1) induces transcription of ERCC2 [ExTRI; PMID 10328528]
4. Transcription factors without a cited paper, each regulates transcription of ERCC2: ADNP, NFYA, NFYB [ReMap, DoRothEA confidence D]; E2F1 [ARACNe-GTEx, PAZAR, DoRothEA confidence D]; ETS1, HNF4A [PAZAR, DoRothEA confidence D]; FOS [ENCODE-proximal, PAZAR, DoRothEA confidence D]; IRF3 [ARACNe-GTEx, ReMap, DoRothEA confidence C]; PBX3, POU2F2 [ENCODE-proximal]